A KEGG organism pathway
Organism: Caenibius sp. WL (Prokaryotes > Bacteria > Alphaproteobacteria > Caenibius)
Derived from the reference map by orthology, which does not show that the pathway is active here.
Only part of this genome's gene assignments is listed here.

Reaction sequence 1
(1) D-Glucuronate <=> D-Fructuronate (R01482, EC 5.3.1.12). Catalysed by glucuronate isomerase: uxaC (K5X80_12770).
(2) D-Fructuronate <=> D-Mannonate. D-Mannonate + NAD+ <=> D-Fructuronate + NADH + H+ (R02454, EC 1.1.1.57). Catalysed by fructuronate reductase: K5X80_12765.
(3) D-Mannonate <=> 2-Dehydro-3-deoxy-D-gluconate. D-Mannonate <=> 2-Dehydro-3-deoxy-D-gluconate + H2O (R05606, EC 4.2.1.8). Catalysed by mannonate dehydratase: K5X80_12780.
(4) 2-Dehydro-3-deoxy-D-gluconate <=> 2-Dehydro-3-deoxy-6-phospho-D-gluconate. ATP + 2-Dehydro-3-deoxy-D-gluconate <=> ADP + 2-Dehydro-3-deoxy-6-phospho-D-gluconate (R01541, EC 2.7.1.45). Catalysed by 2-dehydro-3-deoxygluconokinase: K5X80_12785.
(5) 2-Dehydro-3-deoxy-6-phospho-D-gluconate <=> Pyruvate + D-Glyceraldehyde 3-phosphate. 2-Dehydro-3-deoxy-6-phospho-D-gluconate <=> D-Glyceraldehyde 3-phosphate + Pyruvate (R05605, EC 4.1.2.14). Catalysed by 2-dehydro-3-deoxyphosphogluconate aldolase / (4S)-4-hydroxy-2-oxoglutarate aldolase: eda (K5X80_12745).

Further reactions
  UDP-glucose <=> UDP-glucuronate. UDP-glucose + H2O + 2 NAD+ <=> UDP-glucuronate + 2 NADH + 2 H+ (R00286, EC 1.1.1.22). Catalysed by UDPglucose 6-dehydrogenase: K5X80_10290.
  D-Glucose 1-phosphate => UDP-glucose. UTP + D-Glucose 1-phosphate <=> Diphosphate + UDP-glucose (R00289, EC 2.7.7.9). Catalysed by UTP--glucose-1-phosphate uridylyltransferase: K5X80_03005.
  D-Galacturonate <=> D-Tagaturonate (R01983, EC 5.3.1.12). Catalysed by glucuronate isomerase: uxaC.
  D-Ribulose 5-phosphate <=> D-Xylulose 5-phosphate (R01529, EC 5.1.3.1). Catalysed by ribulose-phosphate 3-epimerase: rpe (K5X80_02880).

The pathway described above: Pentose and glucuronate interconversions - Caenibius sp. WL
KEGG pathway caen00040
Class: Metabolism > Carbohydrate metabolism

Modules complete in this genome
  Glucuronate degradation, glucuronate => pyruvate + glyceraldehyde-3P (M00061)
